Pathway: Exopolysaccharide biosynthesis - Pectobacterium brasiliense
KEGG pathway pbra00543
Organism: Pectobacterium brasiliense (Prokaryotes > Bacteria > Enterobacteria > Pectobacterium)
Genes are placed on KEGG's reference pathway by orthology. The organism may not use every step.
Class: Metabolism > Glycan biosynthesis and metabolism

## Genes
* B5S52_17260: serine acetyltransferase [K03819; EC 2.3.1.-]
* B5S52_01155: undecaprenyl-phosphate alpha-N-acetylglucosaminyl 1-phosphate transferase [K02851; EC 2.7.8.33, 2.7.8.35]
* B5S52_15035: undecaprenyl-phosphate alpha-N-acetylglucosaminyl 1-phosphate transferase [K02851; EC 2.7.8.33, 2.7.8.35]
* B5S52_01205: lipopolysaccharide N-acetylmannosaminouronosyltransferase [K02852; EC 2.4.1.180]
* B5S52_01195: 4-alpha-L-fucosyltransferase [K12582; EC 2.4.1.325]
* B5S52_21045: serine O-acetyltransferase [K00640; EC 2.3.1.30]
